EMBL GEMs Opitutus terrae PB90 1: genome-scale metabolic model of Opitutus terrae PB90 1
Built automatically with CarveMe from the RefSeq genome (Machado et al. 2018, PMID 30192979).

The model has 1565 reactions, 1143 metabolites and 752 genes. Metabolites by compartment: cytosol 802, periplasm 187, extracellular space 154.
The model file names no subsystems; reactions are grouped by the subsystem or pathway that their identifiers have in BiGG, VMH, KEGG or MetaCyc, so a group may be only a fragment of its pathway.

Subsystems (reactions, genes):
- Glycerophospholipid metabolism: 156, 19
- Exchange and demand reactions: 152, 0
- Cell Envelope Biosynthesis: 109, 45
- Cofactor and Prosthetic Group Biosynthesis: 101, 100
- Transport, Inner Membrane: 92, 42
- Alternate Carbon Metabolism: 91, 76
- Nucleotide Salvage Pathway: 87, 44
- Lipopolysaccharide Biosynthesis / Recycling: 79, 38
- Transport: 57, 35
- Transport, Outer Membrane Porin: 39, 1
- Arginine and proline metabolism: 30, 25
- Transport, extracellular: 30, 16
- Inorganic Ion Transport and Metabolism: 28, 19
- Membrane Lipid Metabolism: 27, 13
- Purine and Pyrimidine Biosynthesis: 25, 23
- Glycolysis / Gluconeogenesis: 24, 34
- Tyrosine, Tryptophan, and Phenylalanine Metabolism: 24, 32
- Transport, Outer Membrane: 20, 13
- Methionine Metabolism: 18, 13
- Lysine metabolism: 16, 7
- Valine, leucine, and isoleucine metabolism: 15, 14
- Oxidative Phosphorylation: 15, 15
- Threonine and Lysine Metabolism: 13, 14
- Folate Metabolism: 13, 10
- Reactions with no subsystem: 12, 11
- Amino Acid Metabolism: 11, 7
- Murein Recycling: 11, 15
- Cysteine Metabolism: 11, 15
- PHAs Metabolism: 10, 1
- Citric Acid Cycle: 10, 14
- Histidine metabolism: 10, 11
- Pentose phosphate pathway: 10, 11
- Pyruvate metabolism: 9, 8
- Amino acids and related molecules: 9, 5
- Glycine and Serine Metabolism: 9, 12
- 4 hydroxyphenylacetate catabolism: 7, 2
- Alanine and Aspartate Metabolism: 7, 11
- Nitrogen metabolism: 6, 4
- Carbohydrates and related molecules: 6, 4
- Xylan Metabolism: 6, 5
- Sulfur metabolism: 5, 3
- Energy Metabolism: 5, 10
- Central Metabolism: 5, 8
- Glutamate metabolism: 5, 4
- Murein Biosynthesis: 5, 2
- TCA cycle: 4, 10
- Methylglyoxal Metabolism: 4, 8
- Pyrimidine metabolism: 4, 4
- Glycine, serine, alanine, and threonine metabolism: 4, 4
- Anaplerotic Reactions: 4, 4
- Pentose and glucuronate interconversions: 3, 2
- Riboflavin metabolism: 3, 3
- Lysine biosynthesis: 3, 2
- Starch and sucrose metabolism: 3, 4
- Nucleotide Metabolism: 3, 4
- Nucleotides: 3, 3
- Purine metabolism: 3, 1
- Fatty Acid Metabolism: 3, 1
- Fatty acid activation: 3, 1
- Fructose and mannose metabolism: 3, 1
- Membrane bioenergetics: 3, 2
- Galactose metabolism: 3, 1
- Fatty acid synthesis: 3, 2
- Mannan Metabolism: 3, 1
- Vitamins and Cofactor Biosynthesis: 3, 4
- Glycerolipid metabolism: 2, 3
- Tryptophan metabolism: 2, 3
- Glycine, serine and threonine metabolism: 2, 0
- Secondary transporters: 2, 2
- Polyprenyl Metabolism: 2, 1
- Phosphate and sulfur: 2, 2
- Respiratory chain: 2, 1
- Glucan Metabolism: 2, 3
- Glyoxylate and dicarboxylate metabolism: 2, 2
- Glyoxylate Metabolism: 2, 2
- Laminarine Metabolism: 2, 3
- NAD Metabolism: 2, 1
- Biomass and maintenance functions: 2, 3
- Gluconeogenesis: 2, 1
- Respiration: 2, 2
- Glycogen and sucrose metabolism: 2, 3
- Urea cycle and metabolism of amino groups: 1, 1
- Aminosugars metabolism: 1, 1
- Pyruvate Met: 1, 1
- Redox Metabolism: 1, 2
- Ubiquinone Biosynthesis: 1, 1
- beta-Alanine metabolism: 1, 0
- Cellulose Metabolism: 1, 1
- Other Amino Acid Metabolism: 1, 1
- Folate biosynthesis: 1, 1
- UTP/CTP de novo Synthesis: 1, 0
- Aromatic Compounds Degradation, B Ketoadipate pathway: 1, 1
- Pyrimidine catabolism: 1, 1
- Fatty Acid Degradation: 1, 1
- Methane metabolism: 1, 2
- Glycolysis: 1, 2
- One carbon pool by folate: 1, 1
- Calvin cycle/Pentose phosphate pathway: 1, 1
- Butanoate metabolism: 1, 3
- Tyrosine metabolism: 1, 1
- Lipids: 1, 2
- Fatty acid elongation: 1, 2
- Terpenoid backbone biosynthesis: 1, 1
- 1 2 Propanediol Catabolism: 1, 1
- Nicotinate and nicotinamide metabolism: 1, 1
- Other: 1, 0
- Arabinogalactan biosynthesis: 1, 1
- Photorespiration/Glyoxylate Degredation: 1, 0
- Aromatic Acid Breakdown: 1, 1
- CoA Biosynthesis: 1, 1
- Starch metabolism: 1, 1
- Vitamin B6 metabolism: 1, 2
- Pyridoxine Metabolism: 1, 1
- Cofactor Metabolism: 1, 1
- Alanine, aspartate and glutamate metabolism: 1, 0
- Cofactor and Prosthetic Group Metabolism: 1, 3
- ATP-driven transport: 1, 5
- UREA CYCLE: 1, 3
- Transport, ABC system: 1, 5

Biomass reaction Biomass reaction: 0.000215957 10-Formyltetrahydrofolate + 0.497466 L-Alanine + 0.000215957 S-Adenosyl-L-methionine + 0.286451 L-Arginine + 0.233442 L-Asparagine + 0.233442 L-Aspartate + 52.4155 ATP + 0.00504062 Calcium + 0.00504062 Chloride + 0.000557809 Coenzyme A + 9.68419e-05 Co2+ + 0.129292 CTP + 0.000686609 Cu2+ + 0.0886878 L-Cysteine + 0.0253397 DATP + 0.0261638 DCTP + 0.0261638 DGTP + 0.0253397 DTTP + 0.000215957 Flavin adenine dinucleotide oxidized + 0.00650293 Fe2+ + 0.00756142 Fe3+ + 0.254849 L-Glutamine + 0.254849 L-Glutamate + 0.59329 Glycine + 0.208303 GTP + 47.0666 H2O + 0.0917461 L-Histidine + 0.281354 L-Isoleucine + 0.189029 Potassium + 0.436303 L-Leucine + 0.332324 L-Lysine + 0.148832 L-Methionine + 0.00840103 Magnesium + 0.000215957 5,10-Methylenetetrahydrofolate + 0.000669178 Mn2+ + 9.68419e-05 Menaquinol 8 + 0.00177318 Nicotinamide adenine dinucleotide + 0.000432883 Nicotinamide adenine dinucleotide phosphate + 0.179414 L-Phenylalanine + 0.214074 L-Proline + 0.000215957 Pyridoxal 5'-phosphate + 0.000215957 Riboflavin + 0.208977 L-Serine + 0.004201 Sulfate + 0.000215957 5,6,7,8-Tetrahydrofolate + 0.000215957 Thiamine diphosphate + 0.245675 L-Threonine + 0.0550478 L-Tryptophan + 0.133541 L-Tyrosine + 0.0968419 Undecaprenyl-diphospho-N-acetylmuramoyl-(N-acetylglucosamine)-L-ala-D-glu-meso-2,6-diaminopimeloyl-D-ala-D-ala + 0.139553 UTP + 0.409798 L-Valine + 0.000330231 Zinc => 52.2462 ADP + 52.2462 H+ + 52.242 Phosphate + 0.749462 Diphosphate